One subsystem of Path2Models BMID000000141432, a genome-scale metabolic model of Cyanidioschyzon merolae strain 10D: 1 reaction and 6 genes.
The model assigns no subsystems; reactions are grouped by the KEGG pathway of their KEGG reaction, so a group may be only a fragment of its pathway. Arrows are two-way because the pipeline did not curate directions.

1. dTDPglucose 4,6-hydro-lyase, EC 4.2.1.46
   H2O + dTDP-4-dehydro-6-deoxy-alpha-D-glucose <-> dTDP-alpha-D-glucose  (intracellular)
   Genes: CYME_CME136C [CME136C] or CYME_CMJ313C [CMJ313C] or CYME_CML007C [CML007C] or CYME_CMM017C [CMM017C] or CYME_CMN006C [CMN006C] or CYME_CMQ006C [CMQ006C]

Genes: CYME_CME136C, CYME_CMJ313C, CYME_CML007C, CYME_CMM017C, CYME_CMN006C, CYME_CMQ006C

Subsystem: Polyketide sugar unit biosynthesis